L-tryptophan biosynthesis in Neisseria shayeganii 871

Class: Amino-acid biosynthesis. Proteins placed by automatic annotation (unreviewed entries).

Sub-pathway: L-tryptophan from chorismate
Step 1 of 5: anthranilate synthase (EC 4.1.3.27). Genes: trpE (HMPREF9371_1833, G4CJP3)
  chorismate + L-glutamine = anthranilate + pyruvate + L-glutamate + H(+) [RHEA:21732]
Step 2 of 5: anthranilate phosphoribosyltransferase (EC 2.4.2.18). Genes: trpD (HMPREF9371_0759, G4CGM0)
  N-(5-phospho-beta-D-ribosyl)anthranilate + diphosphate = 5-phospho-alpha-D-ribose 1-diphosphate + anthranilate [RHEA:11768]
Step 3 of 5: phosphoribosylanthranilate isomerase (EC 5.3.1.24). Genes: trpF (HMPREF9371_2015, G4CK75)
  N-(5-phospho-beta-D-ribosyl)anthranilate = 1-(2-carboxyphenylamino)-1-deoxy-D-ribulose 5-phosphate [RHEA:21540]
Step 4 of 5: indole-3-glycerol-phosphate synthase (EC 4.1.1.48). Genes: trpC (HMPREF9371_0289, G4CFA0)
  1-(2-carboxyphenylamino)-1-deoxy-D-ribulose 5-phosphate + H(+) = (1S,2R)-1-C-(indol-3-yl)glycerol 3-phosphate + CO2 + H2O [RHEA:23476]
Step 5 of 5: tryptophan synthase (EC 4.2.1.20). Genes: trpA (HMPREF9371_0788, G4CGP9), trpB (HMPREF9371_0820, G4CGT1), trpB (HMPREF9371_2134, G4CKJ4)
  (1S,2R)-1-C-(indol-3-yl)glycerol 3-phosphate + L-serine = D-glyceraldehyde 3-phosphate + L-tryptophan + H2O [RHEA:10532]
